Organism: Zea mays Ki3
Source: MaizeGDB_E2P2_Ki3 E2P2 pathway table (computationally predicted pathway/genome database)

Reactions in order:
1. fumarate + H2O <=> (S)-malate (EC 4.2.1.2)
   enzyme: fumarate hydratase, encoded by Zm00029ab016660
   follows step 9
2. (S)-malate + NAD+ <=> oxaloacetate + NADH + H+ (EC 1.1.1.37)
   enzyme: (S)-malate dehydrogenase (NAD(+), oxaloacetate-forming), encoded by Zm00029ab042590, Zm00029ab047480, Zm00029ab060770, Zm00029ab076220, Zm00029ab139020, Zm00029ab163920, Zm00029ab165460, Zm00029ab185890, Zm00029ab229480, Zm00029ab310620, Zm00029ab343650, Zm00029ab359370, Zm00029ab440480
3. acetyl-CoA + H2O + oxaloacetate => citrate + coenzyme A + H+ (EC 2.3.3.3, 2.3.3.16, 2.3.3.1)
   enzyme: citrate (Re)-synthase, encoded by Zm00029ab213530, Zm00029ab213540, Zm00029ab245770, Zm00029ab248880
4. citrate <=> cis-aconitate + H2O (EC 4.2.1.3)
   no enzyme is linked to this step in the database
5. cis-aconitate + H2O <=> D-threo-isocitrate (EC 4.2.1.3)
   no enzyme is linked to this step in the database
6. NAD+ + D-threo-isocitrate => 2-oxoglutarate + NADH + CO2 (EC 1.1.1.286, 1.1.1.41)
   enzyme: isocitrate--homoisocitrate dehydrogenase, encoded by Zm00029ab009710, Zm00029ab133000, Zm00029ab190240, Zm00029ab255940, Zm00029ab348140, Zm00029ab444220
7. 2-oxoglutarate + coenzyme A + NAD+ => succinyl-CoA + CO2 + NADH (EC 1.2.1.105)
   no enzyme is linked to this step in the database
8. succinyl-CoA + ADP + phosphate <=> succinate + coenzyme A + ATP (EC 6.2.1.5)
   enzyme: succinate--CoA ligase (ADP-forming), encoded by Zm00029ab066450, Zm00029ab082770, Zm00029ab110940, Zm00029ab191440, Zm00029ab257640, Zm00029ab340860, Zm00029ab352820, Zm00029ab388340, Zm00029ab390590, Zm00029ab436270
9. an electron-transfer quinone + succinate [in] <=> an electron-transfer quinol + fumarate [in] (EC 1.3.5.1; location: inner membrane (sensu Gram-negative Bacteria))
   enzyme: succinate dehydrogenase, encoded by Zm00029ab101470, Zm00029ab121210, Zm00029ab179600, Zm00029ab221530, Zm00029ab226650, Zm00029ab228800, Zm00029ab272830, Zm00029ab304910, Zm00029ab310650, Zm00029ab313750, Zm00029ab320830, Zm00029ab352810, Zm00029ab373490, Zm00029ab391100, Zm00029ab436740, Zm00029ab436790

Genes (50): Zm00029ab016660, Zm00029ab042590, Zm00029ab047480, Zm00029ab060770, Zm00029ab076220, Zm00029ab139020, Zm00029ab163920, Zm00029ab165460, Zm00029ab185890, Zm00029ab229480, Zm00029ab310620, Zm00029ab343650, Zm00029ab359370, Zm00029ab440480, Zm00029ab213530, Zm00029ab213540, Zm00029ab245770, Zm00029ab248880, Zm00029ab009710, Zm00029ab133000, Zm00029ab190240, Zm00029ab255940, Zm00029ab348140, Zm00029ab444220, Zm00029ab066450, Zm00029ab082770, Zm00029ab110940, Zm00029ab191440, Zm00029ab257640, Zm00029ab340860, Zm00029ab352820, Zm00029ab388340, Zm00029ab390590, Zm00029ab436270, Zm00029ab101470, Zm00029ab121210, Zm00029ab179600, Zm00029ab221530, Zm00029ab226650, Zm00029ab228800, Zm00029ab272830, Zm00029ab304910, Zm00029ab310650, Zm00029ab313750, Zm00029ab320830, Zm00029ab352810, Zm00029ab373490, Zm00029ab391100, Zm00029ab436740, Zm00029ab436790

Pathway name: TCA cycle II (plants and fungi)

Identifier: PWY-5690
Synonyms: TCA cycle -- aerobic respiration; tricarboxylic acid cycle; citric acid cycle; Szent-Gyorgyi-Krebs cycle; Krebs cycle
Pathway class: TCA cycle
Evidence in the reference record: computational

Summary (from the reference record of this pathway):
One of the main differences between the eukaryotic TCA cycle (described in this pathway) and the prokaryotic TCA cycle I (prokaryotic) is that the later contains an alternative route between (S)-malate and oxaloacetate, catalyzed by the enzyme malate:quinone oxidoreductase (EC 1.1.99.16). That enzyme is found in some bacteria, but is absence from most eukaryotes, in which the reaction is catalyzed only by the mitochondrial malate dehydrogenase (EC 1.1.1.37). Another difference concerns the enzyme isocitrate dehydrogenase. Prokaryotes possess only an isocitrate dehydrogenase (NADP-dependent) form, which supports both respiration via the TCA cycle and glutamate biosynthesis for anabolic reactions. Eukaryotes, on the other hand, have two types of the enzyme - NADP-dependent forms (EC 1.1.1.42) and NAD-dependent forms (EC 1.1.1.41). It has been shown that the NADP-dependent enzymes are involved primarily in glutamate biosynthesis, while the NAD-dependent enzymes are involved in respiration [PMID 2198251].
